FAD biosynthesis in Acrocarpospora corrugata

Class: Cofactor biosynthesis. Proteins placed by automatic annotation (unreviewed entries).

Sub-pathway: FAD from FMN
Step 1 of 1: FAD synthase (EC 2.7.7.2); riboflavin kinase (EC 2.7.1.26). Genes: Acor_22040 (A0A5M3VZ85)
  FMN + ATP + H(+) = FAD + diphosphate [RHEA:17237]
  riboflavin + ATP = FMN + ADP + H(+) [RHEA:14357]
